Organism: Krasilnikoviella flava. Proteins placed by automatic annotation (unreviewed entries).

Member: purine-nucleoside phosphorylase (EC 2.4.2.1). Genes: SAMN04324258_1577 (A0A1T5JNP9)
  a purine 2'-deoxy-D-ribonucleoside + phosphate = a purine nucleobase + 2-deoxy-alpha-D-ribose 1-phosphate [RHEA:36431]

Pathway: purine nucleoside salvage (purine metabolism) in Krasilnikoviella flava.
